A KEGG organism pathway
Organism: Loxodonta africana (African savanna elephant) (Eukaryotes > Animals > Mammals > Proboscidea)
The steps and any description are KEGG's general ones. This genome's genes are matched to them by orthology.

[Interactions and regulation (reference wiring, genes placed by orthology)]
The complex of ATRIP + ATR phosphorylates FANCM, FANCA, FANCG and FANCI.
FANCM binds FAAP24 and CENPS.
FAAP24 binds TELO2.
TELO2 activates ATR.
ATR phosphorylates BRCA1.
The complex of USP1 + WDR48 inhibits FANCL.
The complex of FANCM + FANCG + FANCL + FAAP100 + FANCA + FANCB + CENPS + FANCC + FAAP24 + HES1 + FANCE + FANCF ubiquitinates FANCI and FANCD2.
FANCD2 activates BRCA2 and FAN1.
BRCA2 activates RAD51.
FAN1 activates the complex of MLH1 + 100657273 [PMS2].
The complex of BLM + RMI1 + RMI2 + TOP3B/TOP3A binds FANCM and RPA1/RPA2/RPA4.
BRIP1 binds the complex of PALB2 + BRCA2.
BRIP1 activates the complex of MLH1 + 100657273 [PMS2].
The complex of PALB2 + BRCA2 activates RAD51C.

[Genes]
REV3L (100663094): DNA polymerase zeta [K02350; EC 2.7.7.7]
TOP3B (100653972): DNA topoisomerase 3-beta-1 [K03165; EC 5.6.2.1]
TOP3A (100669795): DNA topoisomerase 3-alpha isoform X2 [K03165; EC 5.6.2.1]
POLH (100657774): DNA polymerase eta [K03509; EC 2.7.7.7]
POLI (100666720): DNA polymerase iota [K03510; EC 2.7.7.7]
POLK (100662275): DNA polymerase kappa isoform X2 [K03511; EC 2.7.7.7]
REV1 (100656413): DNA repair protein REV1 [K03515; EC 2.7.7.-]
RAD51 (100662321): DNA repair protein RAD51 homolog 1 [K04482]
HES1 (100660397): transcription factor HES-1 [K06054]
ATR (100661281): serine/threonine-protein kinase ATR isoform X1 [K06640; EC 2.7.11.1]
RPA1 (100661458): replication protein A 70 kDa DNA-binding subunit [K07466]
MLH1 (100669404): DNA mismatch repair protein MLH1 [K08734]
BRCA2 (100669658): LOW QUALITY PROTEIN: breast cancer type 2 susceptibility protein [K08775]
MUS81 (100677587): crossover junction endonuclease MUS81 [K08991; EC 3.1.22.-]
SLX4 (100672071): structure-specific endonuclease subunit SLX4 (BTB/POZ domain-containing protein 12) [K10484]
BRCA1 (100653763): breast cancer type 1 susceptibility protein [K10605; EC 2.3.2.27]
FANCL (100669780): E3 ubiquitin-protein ligase FANCL [K10606; EC 2.3.2.27]
RPA2 (100656421): replication protein A 32 kDa subunit [K10739]
RPA4 (104846846): LOW QUALITY PROTEIN: replication protein A 30 kDa subunit [K10741]
ERCC4 (100655576): DNA repair endonuclease XPF isoform X1 [K10848; EC 3.1.-.-]
ERCC1 (100673932): DNA excision repair protein ERCC-1 isoform X1 [K10849]
100657273: DNA mismatch repair protein PMS2 [K10858]
RAD51C (100660587): RAD51-like protein 2 [K10870]
FANCA (100662319): fanconi anemia group A protein [K10888]
FANCB (100666667): fanconi anemia group B protein [K10889]
FANCC (100676407): fanconi anemia group C protein [K10890]
FANCD2 (100659812): fanconi anemia group D2 protein [K10891]
FANCE (100666685): fanconi anemia group E protein [K10892]
FANCF (100654596): fanconi anemia group F protein [K10893]
FANCG (100669931): fanconi anemia group G protein [K10894]
FANCI (100664477): fanconi anemia group I protein [K10895]
FANCM (100672225): fanconi anemia group M protein [K10896]
PALB2 (100675132): partner and localizer of BRCA2 [K10897]
FAAP24 (100657463): fanconi anemia-associated protein [K10898]
BLM (100669675): Bloom syndrome protein isoform X1 [K10901; EC 5.6.2.4]
ATRIP (100675938): ATR interacting protein [K10905]
RMI1 (100654774): RecQ-mediated genome instability protein 1 [K10990]
FAAP100 (100655192): fanconi anemia core complex 100 kDa subunit [K10993]
TELO2 (100667998): telomere length regulation protein TEL2 homolog isoform X2 [K11137]
CENPS (100661728): centromere protein S [K11511]
USP1 (100668820): ubiquitin carboxyl-terminal hydrolase 1 [K11832; EC 3.4.19.12]
SLX1A (100657670): structure-specific endonuclease subunit SLX1 [K15078; EC 3.6.1.-]
WDR48 (100656608): WD repeat-containing protein 48 [K15361]
BRIP1 (100659441): fanconi anemia group J protein [K15362; EC 5.6.2.3]
FAN1 (100655018): fanconi-associated nuclease 1 [K15363; EC 3.1.21.-, 3.1.4.1]
RMI2 (100662970): RecQ-mediated genome instability protein 2 [K15365]
POLN (100672621): DNA polymerase nu [K16618; EC 2.7.7.7]

The pathway described above: Fanconi anemia pathway - Loxodonta africana (African savanna elephant)
KEGG pathway lav03460
Class: Genetic Information Processing > Replication and repair

The Fanconi anemia pathway is required for the efficient repair of damaged DNA, especially interstrand cross-links (ICLs). DNA ICL is directly recognized by FANCM and associated proteins, that recruit the FA core complex. The FA core complex monoubiquitinates FANCD2 and FANCI. The monoubiquitinated FANCD2/FANCI becomes an active form and interacts with a series of DNA repair proteins and facilitates downstream repair pathways. Fanconi anemia is caused by mutations in one of at least 13 FA genes and is characterized by congenital growth abnormalities, bone marrow failure and cancer predisposition.
